Organism: Zoysia japonica ssp. nagirizaki
Source: MapMan bin assignment (PLAZA 5.0)

Genes assigned to this bin (1):
- Zjn_sc00022.1.g04880.1.sm.mkhc

MapMan bin: Vesicle trafficking > post-Golgi trafficking > clathrin coated vesicle (CCV) machinery > AP-2 cargo adaptor complex > medium subunit mu (AP2M)
Identifier: 22.3.1.3.3
Parent bin: Vesicle trafficking > post-Golgi trafficking > clathrin coated vesicle (CCV) machinery > AP-2 cargo adaptor complex
